UDP-alpha-D-glucuronate biosynthesis in Sphingomonas kyeonggiensis

Class: Nucleotide-sugar biosynthesis. Proteins placed by automatic annotation (unreviewed entries).

Sub-pathway: UDP-alpha-D-glucuronate from UDP-alpha-D-glucose
Step 1 of 1: UDP-glucose 6-dehydrogenase (EC 1.1.1.22). Genes: GGR46_000439 (A0A7W6NVS2), GGR46_001912 (A0A7W6NWL1), HNP52_002879 (A0A7W7NS01), HNP52_003742 (A0A7W7NSU8)
  UDP-alpha-D-glucose + 2 NAD(+) + H2O = UDP-alpha-D-glucuronate + 2 NADH + 3 H(+) [RHEA:23596]
